Photosynthesis > photorespiration > serine hydroxymethyltransferase (SHM)
Aquilegia oxysepala, MapMan bin assignment (PLAZA 5.0)

Identifier: 1.3.5
Parent bin: Photosynthesis > photorespiration

Genes assigned to this bin (4):
Aqoxy1G01854, Aqoxy2G03925, Aqoxy6G00150, Aqoxy6G00645
